Ribosome 50S subunit in Alcanivorax borkumensis SK2

Genome GCF_000009365.1 (Gammaproteobacteria); 33 of 33 orthologous groups present.

- RplA, Ribosomal protein L1 (COG0081): ABO_RS01960 (WP_011587670.1, 231 aa)
- RplB, Ribosomal protein L2 (COG0090): ABO_RS02085 (WP_011587693.1, 274 aa)
- RplC, Ribosomal protein L3 (COG0087): ABO_RS02070 (WP_011587690.1, 211 aa)
- RplD, Ribosomal protein L4 (COG0088): ABO_RS02075 (WP_011587691.1, 200 aa)
- RplE, Ribosomal protein L5 (COG0094): ABO_RS02130 (WP_011587697.1, 179 aa)
- RplF, Ribosomal protein L6P/L9E (COG0097): ABO_RS02145 (WP_011587700.1, 177 aa)
- RplI, Ribosomal protein L9 (COG0359): ABO_RS11235 (WP_011589466.1, 150 aa)
- RplJ, Ribosomal protein L10 (COG0244): ABO_RS01965 (WP_011587671.1, 176 aa)
- RplK, Ribosomal protein L11 (COG0080): ABO_RS01955 (WP_011587669.1, 142 aa)
- RplL, Ribosomal protein L7/L12 (COG0222): ABO_RS01970 (WP_011587672.1, 125 aa)
- RplM, Ribosomal protein L13 (COG0102): ABO_RS02980 (WP_011587862.1, 142 aa)
- RplN, Ribosomal protein L14 (COG0093): ABO_RS02120 (WP_007151625.1, 122 aa)
- RplO, Ribosomal protein L15 (COG0200): ABO_RS02165 (WP_011587703.1, 144 aa)
- RplP, Ribosomal protein L16/L10AE (COG0197): ABO_RS02105 (WP_007150407.1, 137 aa)
- RplQ, Ribosomal protein L17 (COG0203): ABO_RS02195 (WP_011587709.1, 127 aa)
- RplR, Ribosomal protein L18 (COG0256): ABO_RS02150 (WP_011587701.1, 116 aa)
- RplS, Ribosomal protein L19 (COG0335): ABO_RS04135 (WP_011588085.1, 118 aa)
- RplT, Ribosomal protein L20 (COG0292): ABO_RS09475 (WP_007151143.1, 119 aa)
- RplU, Ribosomal protein L21 (COG0261): ABO_RS02345 (WP_007148862.1, 103 aa)
- RplV, Ribosomal protein L22 (COG0091): ABO_RS02095 (WP_007149326.1, 114 aa)
- RplW, Ribosomal protein L23 (COG0089): ABO_RS02080 (WP_011587692.1, 98 aa)
- RplX, Ribosomal protein L24 (COG0198): ABO_RS02125 (WP_011587696.1, 102 aa)
- RplY, Ribosomal protein L25 (general stress protein Ctc) (COG1825): ABO_RS02685 (WP_011587803.1, 214 aa)
- RpmA, Ribosomal protein L27 (COG0211): ABO_RS02350 (WP_011587739.1, 86 aa)
- RpmB, Ribosomal protein L28 (COG0227): ABO_RS01080 (WP_011587512.1, 78 aa)
- RpmC, Ribosomal protein L29 (COG0255): ABO_RS02110 (WP_011587694.1, 63 aa)
- RpmD, Ribosomal protein L30/L7E (COG1841): ABO_RS02160 (WP_007149547.1, 60 aa)
- RpmE, Ribosomal protein L31 (COG0254): ABO_RS11500 (WP_011589516.1, 72 aa)
- RpmF, Ribosomal protein L32 (COG0333): ABO_RS05510 (WP_011588350.1, 62 aa)
- RpmG, Ribosomal protein L33 (COG0267): ABO_RS01085 (WP_007151127.1, 55 aa)
- RpmH, Ribosomal protein L34 (COG0230): ABO_RS14075 (WP_011590025.1, 44 aa)
- RpmI, Ribosomal protein L35 (COG0291): ABO_RS09480 (WP_007149690.1, 64 aa)
- RpmJ, Ribosomal protein L36 (COG0257): ABO_RS14200 (WP_008928865.1, 38 aa)
